# RNA processing > organelle machinery > ribonuclease activities > endoribonuclease (RNC3/4)

Organism: Daucus carota
Source: MapMan bin assignment (PLAZA 5.0)

Genes assigned to this bin (3):
- DCAR_008475
- DCAR_016164
- DCAR_022713

Identifier: 16.11.1.8
Parent bin: RNA processing > organelle machinery > ribonuclease activities
